Glycolate biosynthesis in Peteryoungia glycinendophytica

Class: Organic acid metabolism. Proteins placed by automatic annotation (unreviewed entries).

Sub-pathway: glycolate from 2-phosphoglycolate
Step 1 of 1: phosphoglycolate phosphatase (EC 3.1.3.18). Genes: FJQ55_11170 (A0A504UE28)
  2-phosphoglycolate + H2O = glycolate + phosphate [RHEA:14369]
